Biotin metabolism - Staphylococcus sp. AntiMn-1
KEGG pathway stap00780
Organism: Staphylococcus sp. AntiMn-1 (Prokaryotes > Bacteria > Bacilli > Staphylococcus)
Genes are placed on KEGG's reference pathway by orthology. The organism may not use every step.
Only part of this genome's gene assignments is listed here.
Class: Metabolism > Metabolism of cofactors and vitamins

Pimeloyl-ACP biosynthesis, BioC-BioH pathway, malonyl-ACP => pimeloyl-ACP (module M00572, partly present)
1) Malonyl-[acyl-carrier protein] => Malonyl-[acp] methyl ester. Reaction R09543.
2) Malonyl-[acp] methyl ester => 3-Ketoglutaryl-[acp] methyl ester. Malonyl-[acp] methyl ester + Malonyl-[acyl-carrier protein] <=> 3-Ketoglutaryl-[acp] methyl ester + CO2 + Acyl-carrier protein (R10115, EC 2.3.1.179). Catalysed by 3-oxoacyl-[acyl-carrier-protein] synthase II: AOB58_1009.
3) 3-Ketoglutaryl-[acp] methyl ester => 3-Hydroxyglutaryl-[acp] methyl ester. Reaction R10116.
4) 3-Hydroxyglutaryl-[acp] methyl ester => Enoylglutaryl-[acp] methyl ester. 3-Hydroxyglutaryl-[acp] methyl ester <=> Enoylglutaryl-[acp] methyl ester + H2O (R10117, EC 4.2.1.59). Catalysed by 3-hydroxyacyl-[acyl-carrier-protein] dehydratase: AOB58_2648.
5) Enoylglutaryl-[acp] methyl ester => Glutaryl-[acp] methyl ester. Enoylglutaryl-[acp] methyl ester + NADPH + H+ <=> Glutaryl-[acp] methyl ester + NADP+ (R10118, EC 1.3.1.10). Catalysed by enoyl-[acyl-carrier protein] reductase I: AOB58_986.
6) Glutaryl-[acp] methyl ester => 3-Ketopimeloyl-[acp] methyl ester. Glutaryl-[acp] methyl ester + Malonyl-[acyl-carrier protein] <=> 3-Ketopimeloyl-[acp] methyl ester + CO2 + Acyl-carrier protein (R10119, EC 2.3.1.179). Catalysed by 3-oxoacyl-[acyl-carrier-protein] synthase II: AOB58_1009.
7) 3-Ketopimeloyl-[acp] methyl ester => 3-Hydroxypimeloyl-[acp] methyl ester. Reaction R10120.
8) 3-Hydroxypimeloyl-[acp] methyl ester => Enoylpimeloyl-[acp] methyl ester. 3-Hydroxypimeloyl-[acp] methyl ester <=> Enoylpimeloyl-[acp] methyl ester + H2O (R10121, EC 4.2.1.59). Catalysed by 3-hydroxyacyl-[acyl-carrier-protein] dehydratase: AOB58_2648.
9) Enoylpimeloyl-[acp] methyl ester => Pimeloyl-[acyl-carrier protein] methyl ester. Enoylpimeloyl-[acp] methyl ester + NADPH + H+ <=> Pimeloyl-[acyl-carrier protein] methyl ester + NADP+ (R10122, EC 1.3.1.10). Catalysed by enoyl-[acyl-carrier protein] reductase I: AOB58_986.
10) Pimeloyl-[acyl-carrier protein] methyl ester => Pimeloyl-[acyl-carrier protein]. Reaction R09725.

Further reactions
* Dethiobiotin => Biotin. Dethiobiotin + Sulfur donor + 2 S-Adenosyl-L-methionine + 2 e- + 2 H+ <=> Biotin + 2 L-Methionine + 2 5'-Deoxyadenosine (R01078, EC 2.8.1.6). Catalysed by biotin synthase: AOB58_1850.
* Biotin => Biotinyl-5'-AMP. ATP + Biotin <=> Diphosphate + Biotinyl-5'-AMP (R01074, EC 6.3.4.15). Catalysed by BirA family transcriptional regulator, biotin operon repressor / biotin---[acetyl-CoA-carboxylase] ligase: AOB58_475.
* Biotinyl-5'-AMP => Holo-[carboxylase]. Biotinyl-5'-AMP + Apo-[carboxylase] <=> AMP + Holo-[carboxylase] (R05145, EC 6.3.4.15). Catalysed by BirA family transcriptional regulator, biotin operon repressor / biotin---[acetyl-CoA-carboxylase] ligase: AOB58_475.
